# Glycolysis / Gluconeogenesis - Burkholderia anthina
KEGG pathway bann00010
Organism: Burkholderia anthina (Prokaryotes > Bacteria > Betaproteobacteria > Burkholderia)
Derived from the reference map by orthology, which does not show that the pathway is active here.
Only part of this genome's gene assignments is listed here.
Class: Metabolism > Carbohydrate metabolism

Glycolysis is the process of converting glucose into pyruvate and generating small amounts of ATP (energy) and NADH (reducing power). It is a central pathway that produces important precursor metabolites: six-carbon compounds of glucose-6P and fructose-6P and three-carbon compounds of glycerone-P, glyceraldehyde-3P, glycerate-3P, phosphoenolpyruvate, and pyruvate. Acetyl-CoA, another important precursor metabolite, is produced by oxidative decarboxylation of pyruvate. When the enzyme genes of this pathway are examined in completely sequenced genomes, the reaction steps of three-carbon compounds from glycerone-P to pyruvate form a conserved core module, which is found in almost all organisms and which sometimes contains operon structures in bacterial genomes. Gluconeogenesis is a synthesis pathway of glucose from noncarbohydrate precursors. It is essentially a reversal of glycolysis with minor variations of alternative paths.

## Gluconeogenesis, oxaloacetate => fructose-6P (module M00003, complete in this genome)
(1) Oxaloacetate => Phosphoenolpyruvate. Reaction R00431 or R00726 or R00341.
(2) Phosphoenolpyruvate <=> 2-Phospho-D-glycerate. 2-Phospho-D-glycerate <=> Phosphoenolpyruvate + H2O (R00658, EC 4.2.1.11). Catalysed by enolase 1/2/3: eno (JFN94_10715).
(3) 2-Phospho-D-glycerate <=> 3-Phospho-D-glycerate (R01518, EC 5.4.2.11). Catalysed by 2,3-bisphosphoglycerate-dependent phosphoglycerate mutase: gpmA (JFN94_14655); 2,3-bisphosphoglycerate-dependent phosphoglycerate mutase: JFN94_03155.
(4) 3-Phospho-D-glycerate <=> 3-Phospho-D-glyceroyl phosphate. Reaction R01512.
(5) 3-Phospho-D-glyceroyl phosphate <=> D-Glyceraldehyde 3-phosphate. D-Glyceraldehyde 3-phosphate + Orthophosphate + NAD+ <=> 3-Phospho-D-glyceroyl phosphate + NADH + H+ (R01061, EC 1.2.1.12). Catalysed by glyceraldehyde 3-phosphate dehydrogenase (phosphorylating): gap (JFN94_02910).
(6) D-Glyceraldehyde 3-phosphate <=> Glycerone phosphate. Reaction R01015.
(7) Glycerone phosphate + D-Glyceraldehyde 3-phosphate <=> D-Fructose 1,6-bisphosphate. D-Fructose 1,6-bisphosphate <=> Glycerone phosphate + D-Glyceraldehyde 3-phosphate (R01068, EC 4.1.2.13). Catalysed by fructose-bisphosphate aldolase, class II: JFN94_13470.
(8) D-Fructose 1,6-bisphosphate => D-Fructose 6-phosphate. D-Fructose 1,6-bisphosphate + H2O <=> D-Fructose 6-phosphate + Orthophosphate (R00762, EC 3.1.3.11). Catalysed by fructose-1,6-bisphosphatase I: JFN94_04885.

## Pyruvate oxidation, pyruvate => acetyl-CoA (module M00307, complete in this genome)
(1) Pyruvate + Thiamin diphosphate => 2-(alpha-Hydroxyethyl)thiamine diphosphate. Pyruvate + Thiamin diphosphate <=> 2-(alpha-Hydroxyethyl)thiamine diphosphate + CO2 (R00014, EC 1.2.4.1). Catalysed by pyruvate dehydrogenase E1 component: aceE (JFN94_10865), mdeB (JFN94_19490), aceE (JFN94_27690).
(2) 2-(alpha-Hydroxyethyl)thiamine diphosphate + Enzyme N6-(lipoyl)lysine <=> [Dihydrolipoyllysine-residue acetyltransferase] S-acetyldihydrolipoyllysine + Thiamin diphosphate (R03270, EC 1.2.4.1). Catalysed by pyruvate dehydrogenase E1 component: aceE, mdeB.
(3) [Dihydrolipoyllysine-residue acetyltransferase] S-acetyldihydrolipoyllysine <=> Acetyl-CoA + Enzyme N6-(dihydrolipoyl)lysine. Acetyl-CoA + Enzyme N6-(dihydrolipoyl)lysine <=> CoA + [Dihydrolipoyllysine-residue acetyltransferase] S-acetyldihydrolipoyllysine (R02569, EC 2.3.1.12). Catalysed by pyruvate dehydrogenase E2 component (dihydrolipoyllysine-residue acetyltransferase): aceF (JFN94_10860).
* Alternative to steps 1-3: Pyruvate => Acetyl-CoA. Pyruvate + CoA + NAD+ <=> Acetyl-CoA + CO2 + NADH + H+ (R00209, EC 1.2.1.104). Catalysed by pyruvate dehydrogenase E1 component: aceE, mdeB; dihydrolipoyl dehydrogenase: lpdA (JFN94_06080), lpdA (JFN94_07685), lpdA (JFN94_10855); pyruvate dehydrogenase E2 component (dihydrolipoyllysine-residue acetyltransferase): aceF.
(4) Enzyme N6-(dihydrolipoyl)lysine <=> Enzyme N6-(lipoyl)lysine. Enzyme N6-(dihydrolipoyl)lysine + NAD+ <=> Enzyme N6-(lipoyl)lysine + NADH + H+ (R07618, EC 1.8.1.4). Catalysed by dihydrolipoyl dehydrogenase: lpdA.

## Glycolysis (Embden-Meyerhof pathway), glucose => pyruvate (module M00001, partly present)
(1) alpha-D-Glucose => alpha-D-Glucose 6-phosphate. Reaction R01786 or R02189 or R09085.
(2) alpha-D-Glucose 6-phosphate <=> D-Fructose 6-phosphate (R13199, EC 5.3.1.9). Catalysed by glucose-6-phosphate isomerase: pgi (JFN94_09645).
(3) D-Fructose 6-phosphate => D-Fructose 1,6-bisphosphate. Reaction R00756 or R05805.
(4) D-Fructose 1,6-bisphosphate <=> Glycerone phosphate + D-Glyceraldehyde 3-phosphate. Reaction R01068 (JFN94_13470), as in step 7 of module M00003.
(5) Glycerone phosphate <=> D-Glyceraldehyde 3-phosphate. Reaction R01015.
(6) D-Glyceraldehyde 3-phosphate <=> 3-Phospho-D-glyceroyl phosphate. Reaction R01061 (gap), as in step 5 of module M00003.
(7) 3-Phospho-D-glyceroyl phosphate <=> 3-Phospho-D-glycerate. Reaction R01512.
(8) 3-Phospho-D-glycerate <=> 2-Phospho-D-glycerate. Reaction R01518 (gpmA, JFN94_03155), as in step 3 of module M00003.
(9) 2-Phospho-D-glycerate <=> Phosphoenolpyruvate. Reaction R00658 (eno), as in step 2 of module M00003.
(10) Phosphoenolpyruvate => Pyruvate. ATP + Pyruvate <=> ADP + Phosphoenolpyruvate (R00200, EC 2.7.1.40). Catalysed by pyruvate kinase: pyk (JFN94_13475).

## Further reactions
* alpha-D-Glucose 6-phosphate <=> beta-D-Glucose 6-phosphate (R02739, EC 5.3.1.9). Catalysed by glucose-6-phosphate isomerase: pgi.
* alpha-D-Glucose 6-phosphate <=> beta-D-Fructose 6-phosphate (R02740, EC 5.3.1.9). Catalysed by glucose-6-phosphate isomerase: pgi.
* Pyruvate <=> Phosphoenolpyruvate. ATP + Pyruvate + H2O <=> AMP + Phosphoenolpyruvate + Orthophosphate (R00199, EC 2.7.9.2). Catalysed by pyruvate, water dikinase: ppsA (JFN94_10090).
* Acetaldehyde <=> Acetate. Acetaldehyde + NAD+ + H2O <=> Acetate + NADH + H+ (R00710, EC 1.2.1.3). Catalysed by aldehyde dehydrogenase (NAD+): JFN94_08895, JFN94_12445, JFN94_19945, JFN94_28570.
* Acetaldehyde <=> Acetate. Acetaldehyde + NADP+ + H2O <=> Acetate + NADPH + H+ (R00711, EC 1.2.1.-). Catalysed by aldehyde dehydrogenase: JFN94_00660.
* Ethanol <=> Acetaldehyde. Ethanol + NADP+ <=> Acetaldehyde + NADPH + H+ (R00746, EC 1.1.1.2). Catalysed by alcohol dehydrogenase (NADP+): JFN94_15880.
* D-Glucose 1-phosphate <=> alpha-D-Glucose 6-phosphate (R00959, EC 5.4.2.2). Catalysed by phosphoglucomutase: JFN94_24900.

## Modules complete in this genome
* Glycolysis, core module involving three-carbon compounds (M00002)
* Gluconeogenesis, oxaloacetate => fructose-6P (M00003)
* Pyruvate oxidation, pyruvate => acetyl-CoA (M00307)
